Phytohormone action > brassinosteroid
Medicago truncatula, MapMan bin assignment (PLAZA 5.0)

Identifier: 11.3
Parent bin: Phytohormone action
Child terms with annotated genes: Phytohormone action > brassinosteroid > biosynthesis (12); Phytohormone action > brassinosteroid > perception and signal transduction (28); Phytohormone action > brassinosteroid > conjugation and degradation (5)

Phytohormone action > brassinosteroid > biosynthesis (12):
Medtr3g007320, Medtr3g070380, Medtr4g064025, Medtr5g020020, Medtr5g021220, Medtr5g082520, Medtr6g015910, Medtr7g016040, Medtr7g066760, Medtr8g016180, Medtr8g076510, Medtr8g077810

Phytohormone action > brassinosteroid > perception and signal transduction (28):
- Medtr2g016490
- Medtr3g101560
- Medtr5g019550
- Medtr3g095100
- Medtr2g083940
- Medtr2g008390
- Medtr2g008360
- Medtr4g098740
- Medtr1g097160
- Medtr7g077150
- Medtr4g050540
- Medtr2g075410
- Medtr3g111680
- Medtr1g019750
- Medtr2g075400
- Medtr2g008380
- Medtr4g020070
- Medtr1g021990
- Medtr2g078020
- Medtr8g098370
- Medtr5g098970
- Medtr2g008370
- Medtr2g087530
- Medtr3g009400
- Medtr8g031030
- Medtr1g089370
- Medtr2g008400
- Medtr4g065003

Phytohormone action > brassinosteroid > conjugation and degradation (5):
Medtr8g066220, Medtr3g046670, Medtr3g435130, Medtr0071s0010, Medtr4g113650
